A KEGG organism pathway
Organism: Shewanella psychromarinicola (Prokaryotes > Bacteria > other Gammaproteobacteria > Shewanella)
Derived from the reference map by orthology, which does not show that the pathway is active here.

Reactions
* 5-Carboxy-2-pentenoyl-CoA => (3S)-3-Hydroxyadipyl-CoA. 5-Carboxy-2-pentenoyl-CoA + H2O <=> (3S)-3-Hydroxyadipyl-CoA (R06942, EC 4.2.1.17). Catalysed by 3-hydroxyacyl-CoA dehydrogenase / enoyl-CoA hydratase / 3-hydroxybutyryl-CoA epimerase: fadJ (EGC80_12360); 3-hydroxyacyl-CoA dehydrogenase / enoyl-CoA hydratase / 3-hydroxybutyryl-CoA epimerase / enoyl-CoA isomerase: fadB (EGC80_05015).
* (3S)-3-Hydroxyadipyl-CoA => 3-Oxoadipyl-CoA. (3S)-3-Hydroxyadipyl-CoA + NAD+ <=> 3-Oxoadipyl-CoA + NADH + H+ (R06941, EC 1.1.1.35). Catalysed by 3-hydroxyacyl-CoA dehydrogenase / enoyl-CoA hydratase / 3-hydroxybutyryl-CoA epimerase: fadJ; 3-hydroxyacyl-CoA dehydrogenase / enoyl-CoA hydratase / 3-hydroxybutyryl-CoA epimerase / enoyl-CoA isomerase: fadB.

Name of this pathway: Caprolactam degradation - Shewanella psychromarinicola
KEGG pathway spsr00930
Class: Metabolism > Xenobiotics biodegradation and metabolism
